Pathway: Mismatch repair - Daphnia pulex (common water flea)
KEGG pathway dpx03430
Organism: Daphnia pulex (common water flea) (Eukaryotes > Animals > other Arthropods > Crustaceans)
Genes are placed on KEGG's reference pathway by orthology. The organism may not use every step.
Class: Genetic Information Processing > Replication and repair

Genes
* DAPPUDRAFT_62500: hypothetical protein [K03111]
* DAPPUDRAFT_311334: putative PMS1, postmeiotic segregation increased 2 protein [K10858]
* DAPPUDRAFT_308451: putative MLH1, MutL protein 1 [K08734]
* DAPPUDRAFT_303932: putative MSH6, mismatch repair ATPase [K08737]
* DAPPUDRAFT_325677: mismatch repair ATPase Msh2 [K08735]
* DAPPUDRAFT_327819: putative MSH3, mismatch repair ATPase [K08736]
* DAPPUDRAFT_336969: hypothetical protein [K08736]
* DAPPUDRAFT_324171: putative MLH3, MutL protein 3 [K08739]
* DAPPUDRAFT_318220: hypothetical protein [K10754]
